4-aminobutanoate degradation V in Chlorella ohadii
Subsystem of Chlorella Ohadii GEM (fayazsoleymani/c_ohadii_GEM), a genome-scale metabolic model of Chlorella ohadii. It holds 3 reactions and 3 genes.

- 4-hydroxybutanoate + acetyl-CoA → 4-hydroxybutanoyl-CoA + acetate in the mitochondrion. 4-hydroxybutyrate CoA-transferase;4-hydroxybutyrate coenzyme A transferase, encoded by KAI7842600.1.
- H2O + NAD+ + L-glutamate → H+ + NADH + ammonium + 2-oxoglutarate in the chloroplast. glutamate dehydrogenase (NAD-dependent);NAD-dependent glutamate dehydrogenase (EC 1.4.1.2), encoded by KAI7842958.1.
- 2-oxoglutarate + GABA → L-glutamate + succinate semialdehyde in the mitochondrion. 4-aminobutyrate transaminase;gamma-aminobutyrate transaminase;4-aminobutyrate aminotransferase (EC 2.6.1.19), encoded by KAI7841462.1. Closed in the default model.

Genes: KAI7842600.1, KAI7842958.1, KAI7841462.1